Organism: Ruegeria marisrubri. Proteins placed by automatic annotation (unreviewed entries).

Sub-pathway: heme O from protoheme
Step 1 of 1: heme o synthase (EC 2.5.1.141). Genes: ctaB (AVO45_05250, A0A0X3TXL4)
  heme b + (2E,6E)-farnesyl diphosphate + H2O = Fe(II)-heme o + diphosphate [RHEA:28070]

Pathway: heme O biosynthesis (porphyrin-containing compound metabolism) in Ruegeria marisrubri.
